One subsystem of EMBL GEMs Halobacillus karajensis DSM 14948, a genome-scale metabolic model of Halobacillus karajensis DSM 14948: 10 reactions and 13 genes.
The model file names no subsystems; reactions are grouped by the subsystem or pathway that their identifiers have in BiGG, VMH, KEGG or MetaCyc, so a group may be only a fragment of its pathway.

- Allantoate + H2O <-> (-)-Ureidoglycolate + Urea in the cytosol. Allantoate amidinohydrolase  reversible (EC 3.5.3.4), no gene assigned.
- H2O + L-Histidinol phosphate -> L-Histidinol + Phosphate in the cytosol. Histidinol-phosphatase (EC 3.1.3.15), encoded by WP_074735969.1.
- H2O + L-Histidinol + 2 NAD+ -> 3 H+ + L-Histidine + 2 NADH in the cytosol. Histidinol dehydrogenase (EC 1.1.1.23), encoded by WP_074732956.1 or WP_074733083.1 or WP_074734627.1.
- L-Histidine -> Ammonium + Urocanate in the cytosol. Histidase r (EC 4.3.1.3), encoded by WP_035507678.1.
- H2O + Urocanate -> 4-Imidazolone-5-propanoate in the cytosol. Urocanase (EC 4.2.1.49), encoded by WP_074733165.1.
- H2O + 4-Imidazolone-5-propanoate -> H+ + N-Formimidoyl-L-glutamate in the cytosol. Imidazolonepropionase (EC 3.5.2.7), encoded by WP_035506602.1 or WP_035508657.1 or WP_074735286.1.
- 1-(5-Phosphoribosyl)-5-[(5-phosphoribosylamino)methylideneamino]imidazole-4-carboxamide <-> 5-[(5-phospho-1-deoxyribulos-1-ylamino)methylideneamino]-1-(5-phosphoribosyl)imidazole-4-carboxamide in the cytosol. 1-(5-phosphoribosyl)-5-[(5-phosphoribosylamino)methylideneamino)imidazole-4-carboxamide isomerase (EC 5.3.1.16), encoded by WP_074732955.1.
- ATP + Alpha-D-Ribose 5-phosphate <-> AMP + H+ + 5-Phospho-alpha-D-ribose 1-diphosphate in the cytosol. Phosphoribosylpyrophosphate synthetase (EC 2.7.6.1), encoded by WP_035511787.1.
- ATP + 5-Phospho-alpha-D-ribose 1-diphosphate -> Diphosphate + 1-(5-Phosphoribosyl)-ATP in the cytosol. ATP phosphoribosyltransferase (EC 2.4.2.17), encoded by WP_074732957.1.
- H2O + 1-(5-Phosphoribosyl)-ATP -> H+ + Diphosphate + 1-(5-Phosphoribosyl)-AMP in the cytosol. Phosphoribosyl-ATP pyrophosphatase (EC 3.6.1.31), encoded by WP_074732953.1.

Genes: WP_074732957.1, WP_035507678.1, WP_074732956.1, WP_074733083.1, WP_074734627.1, WP_074735969.1, WP_035506602.1, WP_035508657.1, WP_074735286.1, WP_074732953.1, WP_074732955.1, WP_035511787.1, WP_074733165.1

Subsystem: Histidine metabolism